A KEGG organism pathway
Organism: Pseudobacillus badius (Prokaryotes > Bacteria > Bacilli > Pseudobacillus)
Derived from the reference map by orthology, which does not show that the pathway is active here.

## Reaction sequence 1
1. L-Methionine => S-Adenosyl-L-methionine. Orthophosphate + Diphosphate + S-Adenosyl-L-methionine <=> ATP + L-Methionine + H2O (R00177, EC 2.5.1.6). Catalysed by S-adenosylmethionine synthetase: metK (K7T73_15115).
2. S-Adenosyl-L-methionine => S-Adenosylmethioninamine. S-Adenosyl-L-methionine + H+ <=> S-Adenosylmethioninamine + CO2 (R00178, EC 4.1.1.50). Catalysed by S-adenosylmethionine decarboxylase: speD (K7T73_05015), speD (K7T73_14620).
3. S-Adenosylmethioninamine => 5'-Methylthioadenosine. S-Adenosylmethioninamine + Putrescine <=> 5'-Methylthioadenosine + Spermidine (R01920, EC 2.5.1.16). Catalysed by spermidine synthase: speE (K7T73_18215), speE (K7T73_18955).
4. 5'-Methylthioadenosine => 5-Methylthio-D-ribose. 5'-Methylthioadenosine + H2O <=> Adenine + 5-Methylthio-D-ribose (R01401, EC 3.2.2.9). Catalysed by adenosylhomocysteine nucleosidase: mtnN (K7T73_13640), K7T73_20960.
5. 5-Methylthio-D-ribose => S-Methyl-5-thio-D-ribose 1-phosphate. ATP + 5-Methylthio-D-ribose <=> ADP + S-Methyl-5-thio-D-ribose 1-phosphate (R04143, EC 2.7.1.100). Catalysed by 5-methylthioribose kinase: mtnK (K7T73_02650).
- Alternative to steps 4-5: 5'-Methylthioadenosine => S-Methyl-5-thio-D-ribose 1-phosphate. 5'-Methylthioadenosine + Orthophosphate <=> Adenine + S-Methyl-5-thio-D-ribose 1-phosphate (R01402, EC 2.4.2.28). Catalysed by purine-nucleoside/S-methyl-5'-thioadenosine phosphorylase / adenosine deaminase: pgeF (K7T73_05830).
6. S-Methyl-5-thio-D-ribose 1-phosphate <=> S-Methyl-5-thio-D-ribulose 1-phosphate (R04420, EC 5.3.1.23). Catalysed by methylthioribose-1-phosphate isomerase: mtnA (K7T73_02655).
7. S-Methyl-5-thio-D-ribulose 1-phosphate => 2,3-Diketo-5-methylthiopentyl-1-phosphate. S-Methyl-5-thio-D-ribulose 1-phosphate <=> 2,3-Diketo-5-methylthiopentyl-1-phosphate + H2O (R07392, EC 4.2.1.109). Catalysed by methylthioribulose-1-phosphate dehydratase: K7T73_02625.
8. 2,3-Diketo-5-methylthiopentyl-1-phosphate <=> 2-Hydroxy-3-keto-5-methylthiopentenyl-1-phosphate (R07393, EC 5.3.2.5). Catalysed by 2,3-diketo-5-methylthiopentyl-1-phosphate enolase: K7T73_02620.
9. 2-Hydroxy-3-keto-5-methylthiopentenyl-1-phosphate => 1,2-Dihydroxy-5-(methylthio)pent-1-en-3-one. 2-Hydroxy-3-keto-5-methylthiopentenyl-1-phosphate + H2O <=> 1,2-Dihydroxy-5-(methylthio)pent-1-en-3-one + Orthophosphate (R07394, EC 3.1.3.87). Catalysed by 2-hydroxy-3-keto-5-methylthiopentenyl-1-phosphate phosphatase: K7T73_02610.
10. 1,2-Dihydroxy-5-(methylthio)pent-1-en-3-one => 4-Methylthio-2-oxobutanoic acid. 1,2-Dihydroxy-5-(methylthio)pent-1-en-3-one + Oxygen <=> 4-Methylthio-2-oxobutanoic acid + Formate (R07364, EC 1.13.11.54). Catalysed by 1,2-dihydroxy-3-keto-5-methylthiopentene dioxygenase: K7T73_02615.
11. 4-Methylthio-2-oxobutanoic acid <=> L-Methionine. L-Glutamine + 4-Methylthio-2-oxobutanoic acid <=> 2-Oxoglutaramate + L-Methionine (R12507, EC 2.6.1.117). Catalysed by L-glutamine---4-(methylsulfanyl)-2-oxobutanoate aminotransferase: K7T73_02920.

## Reaction sequence 2 (genes listed for only part of it)
1. L-Aspartate => 4-Phospho-L-aspartate. ATP + L-Aspartate <=> ADP + 4-Phospho-L-aspartate (R00480, EC 2.7.2.4). Catalysed by aspartate kinase: dapG (K7T73_06485), K7T73_18135.
2. 4-Phospho-L-aspartate => L-Aspartate 4-semialdehyde. L-Aspartate 4-semialdehyde + Orthophosphate + NADP+ <=> 4-Phospho-L-aspartate + NADPH + H+ (R02291, EC 1.2.1.11). Catalysed by aspartate-semialdehyde dehydrogenase: asd (K7T73_06480).
3. L-Aspartate 4-semialdehyde <=> L-Homoserine. L-Homoserine + NAD+ <=> L-Aspartate 4-semialdehyde + NADH + H+ (R01773, EC 1.1.1.3). Catalysed by homoserine dehydrogenase: K7T73_07710. Alternatively: L-Homoserine + NADP+ <=> L-Aspartate 4-semialdehyde + NADPH + H+ (R01775, EC 1.1.1.3). Catalysed by homoserine dehydrogenase: K7T73_07710.
4. L-Homoserine <=> O-Succinyl-L-homoserine. Succinyl-CoA + L-Homoserine <=> CoA + O-Succinyl-L-homoserine (R01777, EC 2.3.1.46). Catalysed by homoserine O-succinyltransferase/O-acetyltransferase: metA (K7T73_02910).
5. O-Succinyl-L-homoserine => L-Cystathionine. O-Succinyl-L-homoserine + L-Cysteine <=> L-Cystathionine + Succinate (R03260, EC 2.5.1.48). Catalysed by cystathionine gamma-synthase: K7T73_05245.
6. From the product of step 3: L-Homoserine => O-Phospho-L-homoserine. ATP + L-Homoserine <=> ADP + O-Phospho-L-homoserine (R01771, EC 2.7.1.39). Catalysed by homoserine kinase: thrB (K7T73_07720).
7. O-Phospho-L-homoserine => L-Cystathionine. Reaction R13363. No gene is listed for this step.
8. L-Cystathionine => L-Homocysteine. L-Cystathionine + H2O <=> L-Homocysteine + Ammonia + Pyruvate (R01286, EC 4.4.1.13). Catalysed by cysteine-S-conjugate beta-lyase: metC (K7T73_05250); cysteine-S-conjugate beta-lyase: K7T73_15735.
9. L-Homocysteine => L-Methionine. 5-Methyltetrahydrofolate + L-Homocysteine <=> Tetrahydrofolate + L-Methionine (R00946, EC 2.1.1.13). Catalysed by 5-methyltetrahydrofolate--homocysteine methyltransferase: metH (K7T73_03115); methionine synthase / methylenetetrahydrofolate reductase (NADH): K7T73_03120.

## Reaction sequence 3
1. L-Serine <=> O-Acetyl-L-serine. L-Serine + Acetyl-CoA <=> O-Acetyl-L-serine + CoA (R00586, EC 2.3.1.30). Catalysed by serine O-acetyltransferase: cysE (K7T73_00560).
2. O-Acetyl-L-serine + Hydrogen sulfide => L-Cysteine. O-Acetyl-L-serine + Hydrogen sulfide <=> L-Cysteine + Acetate (R00897, EC 2.5.1.47). Catalysed by cysteine synthase: cysK (K7T73_00405), cysK (K7T73_15030).

## Reaction sequence 4 (genes listed for only part of it)
1. L-Methionine => S-Adenosyl-L-methionine. Reaction R00177 (metK), as in step 1 of reaction sequence 1.
2. S-Adenosyl-L-methionine => S-Adenosyl-L-homocysteine. Reaction R10404. No gene is listed for this step.
3. S-Adenosyl-L-homocysteine => S-Ribosyl-L-homocysteine. S-Adenosyl-L-homocysteine + H2O <=> S-Ribosyl-L-homocysteine + Adenine (R00194, EC 3.2.2.9). Catalysed by adenosylhomocysteine nucleosidase: mtnN, K7T73_20960.
4. S-Ribosyl-L-homocysteine => L-Homocysteine. S-Ribosyl-L-homocysteine <=> (S)-4,5-Dihydroxypentane-2,3-dione + L-Homocysteine (R01291, EC 4.4.1.21). Catalysed by S-ribosylhomocysteine lyase: K7T73_17900.
5. L-Homocysteine => L-Cystathionine. Reaction R10305. No gene is listed for this step.
6. L-Cystathionine <=> L-Cysteine. Reaction R01001. No gene is listed for this step.

## Further reactions
- S-Adenosyl-L-methionine => S-Adenosyl-L-homocysteine. S-Adenosyl-L-methionine + DNA cytosine <=> S-Adenosyl-L-homocysteine + 5-Methylcytosine in DNA (R04858, EC 2.1.1.37). Catalysed by DNA (cytosine-5)-methyltransferase 1: K7T73_06900.
- L-Methionine => Methanethiol. L-Methionine + H2O <=> Methanethiol + Ammonia + 2-Oxobutanoate (R00654, EC 4.4.1.11). Catalysed by methionine-gamma-lyase: megL (K7T73_05060).
- Methanethiol => L-Methionine. O-Acetyl-L-homoserine + Methanethiol <=> L-Methionine + Acetate (R00651, EC 2.5.1.49). Catalysed by O-acetylhomoserine (thiol)-lyase: K7T73_06580.
- 1,2-Dihydroxy-5-(methylthio)pent-1-en-3-one => 3-(Methylthio)propanoate. 1,2-Dihydroxy-5-(methylthio)pent-1-en-3-one + Oxygen <=> 3-(Methylthio)propanoate + Formate + CO (R07363, EC 1.13.11.53). Catalysed by 1,2-dihydroxy-3-keto-5-methylthiopentene dioxygenase: K7T73_02615.
- L-Homoserine => O-Acetyl-L-homoserine. Acetyl-CoA + L-Homoserine <=> CoA + O-Acetyl-L-homoserine (R01776, EC 2.3.1.31). Catalysed by homoserine O-succinyltransferase/O-acetyltransferase: metA.
- O-Acetyl-L-homoserine => L-Homocysteine. O-Acetyl-L-homoserine + Hydrogen sulfide <=> L-Homocysteine + Acetate (R01287, EC 2.5.1.49). Catalysed by O-acetylhomoserine (thiol)-lyase: K7T73_06580.
- O-Acetyl-L-homoserine => L-Homocysteine. O-Acetyl-L-homoserine + Thiosulfate + Thioredoxin + H+ <=> L-Homocysteine + Sulfite + Thioredoxin disulfide + Acetate (R02026). Catalysed by cystathionine gamma-synthase: K7T73_05245; O-acetylhomoserine (thiol)-lyase: K7T73_06580.
- O-Acetyl-L-homoserine => L-Cystathionine. O-Acetyl-L-homoserine + L-Cysteine <=> L-Cystathionine + Acetate (R03217, EC 2.5.1.48). Catalysed by cystathionine gamma-synthase: K7T73_05245.
- O-Succinyl-L-homoserine => 2-Oxobutanoate. O-Succinyl-L-homoserine + H2O <=> 2-Oxobutanoate + Succinate + Ammonia (R00999, EC 2.5.1.48). Catalysed by cystathionine gamma-synthase: K7T73_05245.
- 2-Oxobutanoate <=> (S)-2-Aminobutanoate. (S)-2-Aminobutanoate + 2-Oxoglutarate <=> 2-Oxobutanoate + L-Glutamate (R10991, EC 2.6.1.42). Catalysed by branched-chain amino acid aminotransferase: K7T73_08410.
- O-Succinyl-L-homoserine => L-Homocysteine. O-Succinyl-L-homoserine + Hydrogen sulfide <=> L-Homocysteine + Succinate (R01288, EC 2.5.1.48). Catalysed by cystathionine gamma-synthase: K7T73_05245.
- L-Cysteine <=> Pyruvate. L-Cysteine + H2O <=> Hydrogen sulfide + Pyruvate + Ammonia (R00782, EC 4.4.1.13). Catalysed by cysteine-S-conjugate beta-lyase: metC; cysteine-S-conjugate beta-lyase: K7T73_15735.
- 3-Sulfino-L-alanine => 3-Sulfinylpyruvate. 3-Sulfino-L-alanine + 2-Oxoglutarate <=> 3-Sulfinylpyruvate + L-Glutamate (R02619, EC 2.6.1.1). Catalysed by aspartate aminotransferase: K7T73_11440.
- Mercaptopyruvate => Pyruvate. Mercaptopyruvate + Thioredoxin <=> Hydrogen sulfide + Pyruvate + Thioredoxin disulfide (R03105, EC 2.8.1.2). Catalysed by thiosulfate/3-mercaptopyruvate sulfurtransferase: K7T73_11330.
- L-Cysteine <=> Mercaptopyruvate. L-Cysteine + 2-Oxoglutarate <=> Mercaptopyruvate + Glutamate (R00896, EC 2.6.1.1). Catalysed by aspartate aminotransferase: K7T73_11440.
- L-Cysteate <=> 3-Sulfopyruvate. L-Cysteate + 2-Oxoglutarate <=> 3-Sulfopyruvate + L-Glutamate (R02433, EC 2.6.1.1). Catalysed by aspartate aminotransferase: K7T73_11440.
- L-Cystine => Thiocysteine. L-Cystine + H2O <=> Pyruvate + Ammonia + Thiocysteine (R02408, EC 4.4.1.13). Catalysed by cysteine-S-conjugate beta-lyase: metC; cysteine-S-conjugate beta-lyase: K7T73_15735.
- L-Serine => Dehydroalanine. L-Serine <=> Dehydroalanine + H2O (R00590, EC 4.3.1.17). Catalysed by L-serine dehydratase: sdaAB (K7T73_06030), sdaAA (K7T73_06035).
- O-Phospho-L-serine <=> 3-Phosphonooxypyruvate. O-Phospho-L-serine + 2-Oxoglutarate <=> 3-Phosphonooxypyruvate + L-Glutamate (R04173, EC 2.6.1.52). Catalysed by phosphoserine aminotransferase: serC (K7T73_18080).
- 3-Phosphonooxypyruvate <=> 3-Phospho-D-glycerate. 3-Phospho-D-glycerate + NAD+ <=> 3-Phosphonooxypyruvate + NADH + H+ (R01513, EC 1.1.1.95). Catalysed by D-3-phosphoglycerate dehydrogenase / 2-oxoglutarate reductase: K7T73_16410, K7T73_18075.
- O-Phospho-L-serine => L-Cysteine. O-Phospho-L-serine + Hydrogen sulfide <=> L-Cysteine + Orthophosphate (R07274, EC 2.5.1.47). Catalysed by cysteine synthase: cysK.
- L-Methionine S-oxide => L-Methionine. L-Methionine + Thioredoxin disulfide + H2O <=> L-Methionine S-oxide + Thioredoxin (R02025, EC 1.8.4.14). Catalysed by L-methionine (R)-S-oxide reductase: K7T73_14880.
- (2R)-3-Sulfolactate <=> 3-Sulfopyruvate. (2R)-3-Sulfolactate + NAD+ <=> 3-Sulfopyruvate + NADH + H+ (R07136, EC 1.1.1.37). Catalysed by malate dehydrogenase: mdh (K7T73_14670), mdh (K7T73_18260).

Name of this pathway: Cysteine and methionine metabolism - Pseudobacillus badius
KEGG pathway bbad00270
Class: Metabolism > Amino acid metabolism

Cysteine and methionine are sulfur-containing amino acids. Cysteine is synthesized from serine through different pathways in different organism groups. In bacteria and plants, cysteine is converted from serine (via acetylserine) by transfer of hydrogen sulfide. In animals, methionine-derived homocysteine is used as sulfur source and its condensation product with serine (cystathionine) is converted to cysteine. Cysteine is metabolized to pyruvate in multiple routes. Methionine is an essential amino acid, which animals cannot synthesize. In bacteria and plants, methionine is synthesized from aspartate. S-Adenosylmethionine (SAM), synthesized from methionine and ATP, is a methyl group donor in many important transfer reactions including DNA methylation for regulation of gene expression. SAM may also be used to regenerate methionine in the methionine salvage pathway.

## Modules complete in this genome
- Cysteine biosynthesis, serine => cysteine (M00021)
- Methionine salvage pathway (M00034)
- Methionine biosynthesis, aspartate => homoserine => methionine (M00017)
